# Peltaster fructicola LNHT1506

Carbohydrate-active enzymes of this genome, by CAZy family (locus or protein name [GenBank protein]).
Taxonomy ID: 286661
Lineage: cellular organisms; Eukaryota; Opisthokonta; Fungi; Dikarya; Ascomycota; saccharomyceta; Pezizomycotina; leotiomyceta; dothideomyceta; Dothideomycetes; Dothideomycetes incertae sedis; Peltaster
Glycoside Hydrolases (GH) in 121 proteins; GlycosylTransferases (GT) in 95 proteins; Carbohydrate Esterases (CE) in 19 proteins; Auxiliary Activitys (AA) in 28 proteins; Carbohydrate-Binding Modules (CBM) in 16 proteins

GH1 (1): AMS68_000703 [QIW95185.1]
GH2 (2): AMS68_003500 [QIW97982.1]; AMS68_003460 [QIW97942.1]
GH3 (8): AMS68_002192 [QIW96674.1]; AMS68_000266 [QIW94748.1]; AMS68_000996 [QIW95478.1]; AMS68_000332 [QIW94814.1]; AMS68_006324 [QIX00807.1]; AMS68_004622 (fragment) [QIW99104.1]; AMS68_006687 [QIX01170.1]; AMS68_007756 [QIX02239.1]
GH5 (7): AMS68_000406 [QIW94888.1]; AMS68_007702 [QIX02185.1]; AMS68_005801 [QIX00284.1]; AMS68_007133 [QIX01616.1]; AMS68_007054 [QIX01537.1]; AMS68_003488 [QIW97970.1]; AMS68_007119 [QIX01602.1]
GH13 (3): AMS68_000875 [QIW95357.1]; AMS68_005715 [QIX00198.1]; AMS68_007955 [QIX02438.1]
GH13+GH133 (1): AMS68_002306 [QIW96788.1]
GH13+GT5 (1): AMS68_004804 [QIW99286.1]
GH15+CBM20 (1): AMS68_001522 [QIW96004.1]
GH16 (15): AMS68_001259 [QIW95741.1]; AMS68_000709 [QIW95191.1]; AMS68_000917 [QIW95399.1]; AMS68_001336 [QIW95818.1]; AMS68_001072 [QIW95554.1]; AMS68_002244 [QIW96726.1]; AMS68_000958 [QIW95440.1]; AMS68_000498 (fragment) [QIW94980.1]; AMS68_005656 [QIX00139.1]; AMS68_004391 [QIW98873.1]; AMS68_006317 [QIX00800.1]; AMS68_005843 [QIX00326.1]; AMS68_006115 [QIX00598.1]; AMS68_003708 [QIW98190.1]; AMS68_003455 [QIW97937.1]
GH17 (6): AMS68_001365 [QIW95847.1]; AMS68_000868 [QIW95350.1]; AMS68_000260 [QIW94742.1]; AMS68_005948 [QIX00431.1]; AMS68_007987 [QIX02470.1]; AMS68_005782 [QIX00265.1]
GH18 (4): AMS68_004846 [QIW99328.1]; AMS68_002865 (fragment) [QIW97347.1]; AMS68_006047 [QIX00530.1]; AMS68_007516 [QIX01999.1]
GH20 (1): AMS68_001074 [QIW95556.1]
GH25 (1): AMS68_005328 [QIW99810.1]
GH27 (1): AMS68_001013 [QIW95495.1]
GH28 (1): AMS68_003898 [QIW98380.1]
GH30 (1): AMS68_002359 [QIW96841.1]
GH31 (5): AMS68_006193 [QIX00676.1]; AMS68_003669 [QIW98151.1]; AMS68_004328 [QIW98810.1]; AMS68_003820 [QIW98302.1]; AMS68_008039 [QIX02522.1]
GH32 (1): AMS68_006361 [QIX00844.1]
GH35 (1): AMS68_004365 [QIW98847.1]
GH36 (1): AMS68_002726 [QIW97208.1]
GH37 (1): AMS68_000142 [QIW94624.1]
GH38 (1): AMS68_001951 [QIW96433.1]
GH39 (1): AMS68_002250 (fragment) [QIW96732.1]
GH43 (1): AMS68_007952 [QIX02435.1]
GH47 (7): AMS68_000598 [QIW95080.1]; AMS68_007973 [QIX02456.1]; AMS68_005619 [QIX00102.1]; AMS68_004256 [QIW98738.1]; AMS68_006511 [QIX00994.1]; AMS68_007790 [QIX02273.1]; AMS68_002597 [QIW97079.1]
GH51 (2): AMS68_002194 (fragment) [QIW96676.1]; AMS68_002278 [QIW96760.1]
GH54+CBM42 (1): AMS68_001864 [QIW96346.1]
GH55 (3): AMS68_000936 [QIW95418.1]; AMS68_001708 [QIW96190.1]; AMS68_000708 [QIW95190.1]
GH63 (1): AMS68_008020 [QIX02503.1]
GH64 (4): AMS68_002248 [QIW96730.1]; AMS68_001313 [QIW95795.1]; AMS68_004940 [QIW99422.1]; AMS68_006987 [QIX01470.1]
GH65 (1): AMS68_000580 [QIW95062.1]
GH71 (1): AMS68_006229 [QIX00712.1]
GH72 (3): AMS68_001638 [QIW96120.1]; AMS68_003318 [QIW97800.1]; AMS68_004463 [QIW98945.1]
GH72+CBM43 (1): AMS68_006262 [QIX00745.1]
GH76 (4): AMS68_006381 [QIX00864.1]; AMS68_004800 (fragment) [QIW99282.1]; AMS68_006539 [QIX01022.1]; AMS68_002915 [QIW97397.1]
GH78 (1): AMS68_004618 [QIW99100.1]
GH79 (1): AMS68_006893 [QIX01376.1]
GH81 (1): AMS68_004779 [QIW99261.1]
GH97 (1): AMS68_001772 (fragment) [QIW96254.1]
GH114 (2): AMS68_006005 [QIX00488.1]; AMS68_005124 [QIW99606.1]
GH125 (2): AMS68_004470 [QIW98952.1]; AMS68_006054 [QIX00537.1]
GH127 (1): AMS68_001854 [QIW96336.1]
GH128 (2): AMS68_001441 [QIW95923.1]; AMS68_007434 [QIX01917.1]
GH132 (1): AMS68_001966 [QIW96448.1]
GH135 (2): AMS68_001371 [QIW95853.1]; AMS68_002213 [QIW96695.1]
GH152 (1): AMS68_001871 [QIW96353.1]
GHnc (6): AMS68_000774 [QIW95256.1]; AMS68_002538 [QIW97020.1]; AMS68_003933 [QIW98415.1]; AMS68_003272 [QIW97754.1]; AMS68_007620 [QIX02103.1]; AMS68_004442 [QIW98924.1]
GT1 (5): AMS68_001051 [QIW95533.1]; AMS68_006270 [QIX00753.1]; AMS68_002930 (fragment) [QIW97412.1]; AMS68_003267 [QIW97749.1]; AMS68_005411 (fragment) [QIW99893.1]
GT2 (12): AMS68_000086 [QIW94568.1]; AMS68_000179 [QIW94661.1]; AMS68_000652 [QIW95134.1]; AMS68_001902 [QIW96384.1]; AMS68_001294 [QIW95776.1]; AMS68_006370 [QIX00853.1]; AMS68_006411 [QIX00894.1]; AMS68_002941 [QIW97423.1]; AMS68_006369 [QIX00852.1]; AMS68_006038 [QIX00521.1]; AMS68_006551 [QIX01034.1]; AMS68_002620 [QIW97102.1]
GT3 (1): AMS68_007699 [QIX02182.1]
GT4 (5): AMS68_001680 [QIW96162.1]; AMS68_006009 [QIX00492.1]; AMS68_004992 [QIW99474.1]; AMS68_004483 [QIW98965.1]; AMS68_002913 [QIW97395.1]
GT8 (14): AMS68_000290 [QIW94772.1]; AMS68_001561 [QIW96043.1]; AMS68_002018 [QIW96500.1]; AMS68_001791 [QIW96273.1]; AMS68_001019 [QIW95501.1]; AMS68_002251 [QIW96733.1]; AMS68_008017 [QIX02500.1]; AMS68_003194 (fragment) [QIW97676.1]; AMS68_003921 [QIW98403.1]; AMS68_006484 [QIX00967.1]; AMS68_005889 [QIX00372.1]; AMS68_007707 [QIX02190.1]; AMS68_006440 [QIX00923.1]; AMS68_003955 [QIW98437.1]
GT15 (3): AMS68_000253 [QIW94735.1]; AMS68_004864 [QIW99346.1]; AMS68_008023 [QIX02506.1]
GT17 (3): AMS68_000387 [QIW94869.1]; AMS68_007511 [QIX01994.1]; AMS68_003815 (fragment) [QIW98297.1]
GT20 (3): AMS68_001501 [QIW95983.1]; AMS68_005549 [QIX00032.1]; AMS68_003996 [QIW98478.1]
GT21 (1): AMS68_007847 [QIX02330.1]
GT22 (4): AMS68_001362 [QIW95844.1]; AMS68_001053 [QIW95535.1]; AMS68_002485 [QIW96967.1]; AMS68_004305 [QIW98787.1]
GT24 (1): AMS68_004421 [QIW98903.1]
GT32 (3): AMS68_000351 [QIW94833.1]; AMS68_002211 [QIW96693.1]; AMS68_003864 [QIW98346.1]
GT33 (1): AMS68_001554 [QIW96036.1]
GT34 (3): AMS68_002400 [QIW96882.1]; AMS68_002673 [QIW97155.1]; AMS68_006129 [QIX00612.1]
GT35 (1): AMS68_006299 [QIX00782.1]
GT39 (3): AMS68_002422 [QIW96904.1]; AMS68_003885 [QIW98367.1]; AMS68_007378 [QIX01861.1]
GT41 (1): AMS68_006700 [QIX01183.1]
GT48 (1): AMS68_006261 [QIX00744.1]
GT50 (1): AMS68_002756 [QIW97238.1]
GT57 (2): AMS68_006339 (fragment) [QIX00822.1]; AMS68_003556 [QIW98038.1]
GT58 (1): AMS68_004063 [QIW98545.1]
GT59 (1): AMS68_002499 (fragment) [QIW96981.1]
GT62 (3): AMS68_001528 [QIW96010.1]; AMS68_002540 [QIW97022.1]; AMS68_004869 [QIW99351.1]
GT66 (1): AMS68_002693 [QIW97175.1]
GT69 (2): AMS68_001132 [QIW95614.1]; AMS68_001368 [QIW95850.1]
GT71 (2): AMS68_005238 [QIW99720.1]; AMS68_005550 [QIX00033.1]
GT76 (1): AMS68_004229 (fragment) [QIW98711.1]
GT90 (4): AMS68_001606 [QIW96088.1]; AMS68_001574 [QIW96056.1]; AMS68_001418 [QIW95900.1]; AMS68_004213 [QIW98695.1]
GTnc (11): AMS68_000174 [QIW94656.1]; AMS68_000916 [QIW95398.1]; AMS68_001155 [QIW95637.1]; AMS68_002222 (fragment) [QIW96704.1]; AMS68_003210 [QIW97692.1]; AMS68_006031 [QIX00514.1]; AMS68_003958 [QIW98440.1]; AMS68_002669 [QIW97151.1]; AMS68_005841 [QIX00324.1]; AMS68_005437 (fragment) [QIW99919.1]; AMS68_006636 [QIX01119.1]
CE1 (2): AMS68_001350 [QIW95832.1]; AMS68_002460 [QIW96942.1]
CE3 (3): AMS68_000492 [QIW94974.1]; AMS68_000402 [QIW94884.1]; AMS68_004196 [QIW98678.1]
CE4 (2): AMS68_000218 [QIW94700.1]; AMS68_003548 [QIW98030.1]
CE5 (6): AMS68_002126 (fragment) [QIW96608.1]; AMS68_001628 [QIW96110.1]; AMS68_005461 [QIW99943.1]; AMS68_007476 [QIX01959.1]; AMS68_005065 [QIW99547.1]; AMS68_006784 [QIX01267.1]
CE9 (1): AMS68_002327 [QIW96809.1]
CE16 (3): AMS68_004961 [QIW99443.1]; AMS68_007042 [QIX01525.1]; AMS68_006874 (fragment) [QIX01357.1]
CEnc (1): AMS68_000706 [QIW95188.1]
AA1 (9): AMS68_001783 [QIW96265.1]; AMS68_004771 [QIW99253.1]; AMS68_005504 [QIW99986.1]; AMS68_004994 [QIW99476.1]; AMS68_005047 [QIW99529.1]; AMS68_004093 [QIW98575.1]; AMS68_002760 [QIW97242.1]; AMS68_004919 [QIW99401.1]; AMS68_007383 [QIX01866.1]
AA2 (2): AMS68_002385 [QIW96867.1]; AMS68_004565 [QIW99047.1]
AA3 (9): AMS68_000637 [QIW95119.1]; AMS68_001297 [QIW95779.1]; AMS68_000162 [QIW94644.1]; AMS68_004690 [QIW99172.1]; AMS68_005377 [QIW99859.1]; AMS68_003886 [QIW98368.1]; AMS68_006139 [QIX00622.1]; AMS68_005825 [QIX00308.1]; AMS68_004770 [QIW99252.1]
AA5 (3): AMS68_002231 [QIW96713.1]; AMS68_000918 [QIW95400.1]; AMS68_007926 [QIX02409.1]
AA6 (1): AMS68_001911 [QIW96393.1]
AA11 (2): AMS68_007536 [QIX02019.1]; AMS68_007791 [QIX02274.1]
AA12 (1): AMS68_007665 [QIX02148.1]
CBM18 (1): AMS68_005301 [QIW99783.1]
CBM18+GH16 (1): AMS68_005092 [QIW99574.1]
CBM18+GH18 (2): AMS68_000091 [QIW94573.1]; AMS68_007539 [QIX02022.1]
CBM18+GHnc (1): AMS68_004369 [QIW98851.1]
CBM20+AA1 (1): AMS68_005539 (fragment) [QIX00022.1]
CBM21 (1): AMS68_006620 [QIX01103.1]
CBM48 (1): AMS68_006053 [QIX00536.1]
CBM48+GH13 (1): AMS68_008007 [QIX02490.1]
CBM50 (1): AMS68_006225 [QIX00708.1]
CBM50+CBM50+CBM50 (1): AMS68_000092 [QIW94574.1]
CBM87+CE18 (1): AMS68_006006 (fragment) [QIX00489.1]
CBMnc (1): AMS68_004532 [QIW99014.1]